Carbohydrate-active enzymes of one genome, by CAZy family (locus or protein name [GenBank protein]).
Glycoside Hydrolases (GH) in 36 proteins; GlycosylTransferases (GT) in 19 proteins; Polysaccharide Lyases (PL) in 5 proteins; Carbohydrate Esterases (CE) in 2 proteins; Carbohydrate-Binding Modules (CBM) in 10 proteins

GH1
  JZI59_02505 [QWB35316.1]
  JZI59_02100 [QWB35248.1]
  JZI59_03170 [QWB35436.1]
GH2
  JZI59_03120 [QWB35426.1]
  JZI59_09370 (UidA) [QWB34640.1]
GH3
  JZI59_09405 [QWB34647.1]
GH13
  JZI59_04830 [QWB35871.1]
  JZI59_04435 [QWB35655.1]
  JZI59_02685 [QWB35347.1]
GH13+CBM20
  JZI59_02010 [QWB35233.1]
GH16+CBM40+GH33
  JZI59_02765 [QWB35362.1]
GH18
  JZI59_07790 [QWB34362.1]
GH23
  JZI59_00695 [QWB35017.1]
GH25
  JZI59_04965 [QWB35730.1]
  JZI59_09670 [QWB34685.1]
GH32
  JZI59_07780 [QWB34360.1]
GH35
  JZI59_10075 [QWB34760.1]
  JZI59_02760 [QWB35361.1]
GH38
  JZI59_03190 [QWB35861.1]
GH73
  JZI59_08425 [QWB34476.1]
  JZI59_01280 [QWB35108.1]
  JZI59_07975 [QWB34394.1]
  JZI59_03390 [QWB35467.1]
  JZI59_01250 [QWB35103.1]
GH77
  JZI59_01965 (MalQ) [QWB35224.1]
GH84
  JZI59_03175 [QWB35437.1]
GH88
  JZI59_02210 [QWB35266.1]
GH92
  JZI59_03160 [QWB35434.1]
GH125
  JZI59_03185 [QWB35439.1]
GH170
  JZI59_02095 [QWB35846.1]
GHnc
  JZI59_05785 [QWB34042.1]
  JZI59_07835 [QWB34368.1]
GT2
  JZI59_10560 [QWB34848.1]
  JZI59_10485 [QWB34834.1]
  JZI59_02715 [QWB35353.1]
  JZI59_10545 [QWB34845.1]
  JZI59_10570 [QWB34850.1]
  JZI59_07040 [QWB34229.1]
GT4
  JZI59_02675 [QWB35345.1]
  JZI59_10540 [QWB34844.1]
  JZI59_02680 [QWB35346.1]
  JZI59_10590 [QWB34854.1]
GT5
  JZI59_10295 (GlgA) [QWB34798.1]
GT28
  JZI59_08925 [QWB34563.1]
GT35
  JZI59_10300 [QWB34799.1]
  JZI59_01960 (GlgP) [QWB35223.1]
GT51
  JZI59_06560 (Pbp1B) [QWB34149.1]
  JZI59_03675 (Pbp1A) [QWB35518.1]
  JZI59_06850 (Pbp2A) [QWB34198.1]
GT119
  JZI59_09635 [QWB35909.1]
  JZI59_10195 [QWB34781.1]
PL8
  JZI59_02175 (HylB) [QWB35259.1]
PL16
  JZI59_08395 [QWB34470.1]
  JZI59_04995 [QWB35736.1]
PLnc
  JZI59_09950 [QWB34736.1]
  JZI59_03425 [QWB35474.1]
CE4
  JZI59_09295 [QWB34627.1]
CE9
  JZI59_08560 (NagA) [QWB34498.1]
CBM34+GH13
  JZI59_02015 [QWB35234.1]
CBM41+CBM41+CBM48+GH13
  JZI59_10450 [QWB34827.1]
CBM41+CBM48+GH13
  JZI59_10275 (PulA) [QWB34795.1]
CBM51+CBM32
  JZI59_06980 [QWB34218.1]
CBM70
  JZI59_02180 (fragment) [QWB35260.1]

Together, these records describe Streptococcus equi subsp. equi 470_008.